Organism: Nocardia colli. Proteins placed by automatic annotation (unreviewed entries).

Sub-pathway: L-serine from 3-phospho-D-glycerate
Step 1 of 3: phosphoglycerate dehydrogenase (EC 1.1.1.95); 2-oxoglutarate reductase (EC 1.1.1.399). Genes: F3087_30155 (A0A5N0E6P3)
  (2R)-3-phosphoglycerate + NAD(+) = 3-phosphooxypyruvate + NADH + H(+) [RHEA:12641]
  (R)-2-hydroxyglutarate + NAD(+) = 2-oxoglutarate + NADH + H(+) [RHEA:49612]
Step 2 of 3: phosphoserine transaminase (EC 2.6.1.52). Genes: serC (F3087_22250, A0A5N0EDQ0)
  O-phospho-L-serine + 2-oxoglutarate = 3-phosphooxypyruvate + L-glutamate [RHEA:14329]
  4-(phosphooxy)-L-threonine + 2-oxoglutarate = (R)-3-hydroxy-2-oxo-4-phosphooxybutanoate + L-glutamate [RHEA:16573]
Step 3 of 3: phosphoserine phosphatase (EC 3.1.3.3). Genes: serB (F3087_29655, A0A5N0E783)
  O-phospho-L-serine + H2O = L-serine + phosphate [RHEA:21208]
  O-phospho-D-serine + H2O = D-serine + phosphate [RHEA:24873]

Pathway: L-serine biosynthesis (amino-acid biosynthesis) in Nocardia colli.
